Protoporphyrin-IX biosynthesis in Schistosoma margrebowiei

Class: Porphyrin-containing compound metabolism. Proteins placed by automatic annotation (unreviewed entries).

Sub-pathway: 5-aminolevulinate from glycine
Step 1 of 1: 5-aminolevulinate synthase (EC 2.3.1.37). Genes: SMRZ_LOCUS16784 (A0A183ML59)
  succinyl-CoA + glycine + H(+) = 5-aminolevulinate + CO2 + CoA [RHEA:12921]

Sub-pathway: coproporphyrinogen-III from 5-aminolevulinate
Step 1 of 4: porphobilinogen synthase (EC 4.2.1.24). Genes: SMRZ_LOCUS18049 (A0A3P8D221)
  2 5-aminolevulinate = porphobilinogen + 2 H2O + H(+) [RHEA:24064]
Step 4 of 4: uroporphyrinogen decarboxylase (EC 4.1.1.37). Genes: SMRZ_LOCUS18148 (A0A183MQ23)
  uroporphyrinogen III + 4 H(+) = coproporphyrinogen III + 4 CO2 [RHEA:19865]

Sub-pathway: protoporphyrin-IX from protoporphyrinogen-IX
Step 1 of 1: protoporphyrinogen oxidase (EC 1.3.3.4). Genes: SMRZ_LOCUS6977 (A0A183LT52)
  protoporphyrinogen IX + 3 O2 = protoporphyrin IX + 3 H2O2 [RHEA:25576]

Not placed at a step:
Other members. Genes: SMRZ_LOCUS7178 (A0A183LTQ3), SMRZ_LOCUS20423 (A0A183MWJ8), SMRZ_LOCUS22641 (A0A183N2W6), SMRZ_LOCUS5786 (A0A3P7YSS4)
